Aminobenzoate degradation - Actinoplanes missouriensis
KEGG pathway ams00627
Organism: Actinoplanes missouriensis (Prokaryotes > Bacteria > Actinomycetota > Actinoplanes)
Derived from the reference map by orthology, which does not show that the pathway is active here.
Class: Metabolism > Xenobiotics biodegradation and metabolism

[Reactions]
- 4-Hydroxybenzaldehyde => 4-Hydroxybenzoate. 4-Hydroxybenzaldehyde + NAD+ + H2O <=> 4-Hydroxybenzoate + NADH + H+ (R01293, EC 1.2.1.28). Catalysed by benzaldehyde dehydrogenase (NAD): AMIS_56140.
- Hydroxylaminobenzene => 2-Aminophenol. 2-Aminophenol <=> Hydroxylaminobenzene (R05383, EC 5.4.4.1). Catalysed by (hydroxyamino)benzene mutase: AMIS_5960.
- Links Ferulate and Feruloyl-CoA. Ferulate + CoA + ATP <=> Feruloyl-CoA + Products of ATP breakdown (R05744, EC 6.2.1.34). Catalysed by trans-feruloyl-CoA synthase: AMIS_56500.
- Benzaldehyde => Benzoate. Benzaldehyde + NAD+ + H2O <=> Benzoate + NADH + H+ (R01419, EC 1.2.1.28). Catalysed by benzaldehyde dehydrogenase (NAD): AMIS_56140.
- Phenol => 4-Hydroxybenzoate. 4-Hydroxybenzoate <=> Phenol + CO2 (R01238, EC 4.1.1.61). Catalysed by flavin prenyltransferase: AMIS_1970.
- Crotonoyl-CoA => (S)-3-Hydroxybutanoyl-CoA. (S)-3-Hydroxybutanoyl-CoA <=> Crotonoyl-CoA + H2O (R03026, EC 4.2.1.17). Catalysed by enoyl-CoA hydratase: AMIS_71500.
- Thiobenzamide => Thiobenzamide S-oxide. Thiobenzamide + Oxygen + NADPH + H+ <=> Thiobenzamide S-oxide + NADP+ + H2O (R07836, EC 1.14.13.-). Catalysed by monooxygenase: AMIS_38420, AMIS_40040.
- Thiobenzamide S-oxide => Thiobenzamide S,S-dioxide. Thiobenzamide S-oxide + NADPH + H+ + Oxygen <=> Thiobenzamide S,S-dioxide + NADP+ + H2O (R07837, EC 1.14.13.-). Catalysed by monooxygenase: AMIS_38420, AMIS_40040.
- Benzamide => Benzoate. Benzamide + H2O <=> Benzoate + Ammonia (R05590, EC 3.5.1.4). Catalysed by amidase: AMIS_56550, AMIS_8000.
